Gluconeogenesis in Pontibacter lucknowensis

Class: Carbohydrate biosynthesis. Proteins placed by automatic annotation (unreviewed entries).

Member: pyruvate, water dikinase (EC 2.7.9.2). Genes: SAMN05421545_2108 (A0A1N6XFA6)
  pyruvate + ATP + H2O = phosphoenolpyruvate + AMP + phosphate + 2 H(+) [RHEA:11364]
Member: glucose-6-phosphate isomerase (EC 5.3.1.9). Genes: pgi (SAMN05421545_1623, A0A1N6WLF6)
  alpha-D-glucose 6-phosphate = beta-D-fructose 6-phosphate [RHEA:11816]
Member: triose-phosphate isomerase (EC 5.3.1.1). Genes: tpiA (SAMN05421545_3901, A0A1N7BCM9)
  D-glyceraldehyde 3-phosphate = dihydroxyacetone phosphate [RHEA:18585]
Member: phosphoenolpyruvate carboxykinase (ATP) (EC 4.1.1.49). Genes: pckA (SAMN05421545_1931, A0A1N6X580)
  oxaloacetate + ATP = phosphoenolpyruvate + ADP + CO2 [RHEA:18617]
Member: pyruvate carboxylase (EC 6.4.1.1). Genes: SAMN05421545_3633 (A0A1N7AWE0)
  hydrogencarbonate + pyruvate + ATP = oxaloacetate + ADP + phosphate + H(+) [RHEA:20844]
